One subsystem of EMBL GEMs Corynebacterium frankenforstense DSM 45800 ST18, a genome-scale metabolic model of Corynebacterium frankenforstense DSM 45800 ST18: 75 reactions and 52 genes.
The model file names no subsystems; reactions are grouped by the subsystem or pathway that their identifiers have in BiGG, VMH, KEGG or MetaCyc, so a group may be only a fragment of its pathway.

1. Arabinose-5-phosphate isomerase, EC 5.3.1.13
   D-Ribulose 5-phosphate ⇌ D-Arabinose 5-phosphate  (cytosol)

2. N-acetylglucosamine-6-phosphate deacetylase, EC 3.5.1.25
   N-Acetyl-D-glucosamine 6-phosphate + H2O → Acetate + D-Glucosamine 6-phosphate  (cytosol)
   Genes: WP_075664535.1

3. Glucosamine-6-phosphate deaminase, EC 3.5.99.6
   D-Glucosamine 6-phosphate + H2O → D-Fructose 6-phosphate + Ammonium  (cytosol)
   Genes: WP_075664534.1

4. D-fructose 6-phosphate phosphatase
   D-Fructose 6-phosphate + H2O → D-Fructose + Phosphate  (cytosol)
   Genes: WP_083667018.1

5. Hexokinase (D-fructose:ATP), EC 2.7.1.4
   ATP + D-Fructose → ADP + D-Fructose 6-phosphate + H+  (cytosol)
   Genes: WP_075663234.1

6. Mannose-6-phosphate isomerase, EC 5.3.1.8
   D-Mannose 6-phosphate ⇌ D-Fructose 6-phosphate  (cytosol)
   Genes: WP_075663388.1

7. Aldehyde dehydrogenase (propanal, NADP)
   H2O + NADP+ + Propanal → 2 H+ + NADPH + Propionate (n-C3:0)  (cytosol)
   Genes: WP_075663730.1

8. Acetate-CoA ligase (ADP-forming), EC 6.2.1.13
   ATP + CoA + Propionate (n-C3:0) → ADP + Phosphate + Propanoyl-CoA  (cytosol)

9. 2-methylcitrate synthase, EC 2.3.3.5
   H2O + Oxaloacetate + Propanoyl-CoA → 2-Methylcitrate + CoA + H+  (cytosol)

10. 2-methylcitrate dehydratase, EC 4.2.1.79
   2-Methylcitrate → Cis-2-Methylaconitate + H2O  (cytosol)
   Genes: WP_075663353.1

11. 2-methylisocitrate dehydratase, EC 4.2.1.99
   Cis-2-Methylaconitate + H2O ⇌ Methylisocitrate  (cytosol)

12. Methylisocitrate lyase, EC 4.1.3.30
   Methylisocitrate ⇌ Pyruvate + Succinate  (cytosol)
   Genes: WP_075663354.1

13. Propanoyl-CoA: succinate CoA-transferase, EC 2.8.3.1
   Propanoyl-CoA + Succinate → Propionate (n-C3:0) + Succinyl-CoA  (cytosol)
   Genes: WP_075664490.1

14. Allantoate amidohydrolase, EC 3.5.3.9
   Allantoate + 2 H+ + 2 H2O → CO2 + 2 Ammonium + (-)-Ureidoglycolate  (cytosol)

15. L-arabinose isomerase, EC 5.3.1.4
   L-Arabinose ⇌ L-Ribulose  (cytosol)
   Genes: WP_075664375.1

16. L-ribulokinase (L-ribulose), EC 2.7.1.16
   ATP + L-Ribulose → ADP + H+ + L-Ribulose 5-phosphate  (cytosol)
   Genes: WP_075663792.1 or WP_075664377.1

17. L-ribulose-phosphate 4-epimerase, EC 5.1.3.4
   L-Ribulose 5-phosphate ⇌ D-Xylulose 5-phosphate  (cytosol)
   Genes: WP_075664376.1

18. Cytidine hydrolase, EC 3.2.2.8
   Cytidine + H2O → Cytosine + D-Ribose  (cytosol)
   Genes: WP_075664064.1

19. Ribokinase, EC 2.7.1.15
   ATP + D-Ribose → ADP + H+ + Alpha-D-Ribose 5-phosphate  (cytosol)
   Genes: WP_075664331.1

20. Ribose 5-phosphate phosphatase
   H2O + Alpha-D-Ribose 5-phosphate → Phosphate + D-Ribose  (cytosol)
   Genes: WP_083667018.1

21. Deoxyribokinase, EC 2.7.1.15
   ATP + Deoxyribose → 2-Deoxy-D-ribose 5-phosphate + ADP + H+  (cytosol)

22. Deoxyribose-phosphate aldolase, EC 4.1.2.4
   2-Deoxy-D-ribose 5-phosphate → Acetaldehyde + Glyceraldehyde 3-phosphate  (cytosol)
   Genes: WP_075663187.1

23. Aldehyde dehydrogenase (acetaldehyde, NAD), EC 1.2.1.5
   Acetaldehyde + H2O + NAD+ → Acetate + 2 H+ + NADH  (cytosol)
   Genes: WP_075663730.1

24. Aldehyde dehydrogenase (acetaldehyde, NADP), EC 1.2.1.5
   Acetaldehyde + H2O + NADP+ → Acetate + 2 H+ + NADPH  (cytosol)
   Genes: WP_075663730.1

25. Beta-fructofuranosidase, EC 3.2.1.26
   H2O + Sucrose 6-phosphate → D-Fructose + D-Glucose 6-phosphate  (cytosol)
   Genes: WP_075664866.1 or WP_083667002.1

26. Phosphoglucomutase, EC 5.4.2.5
   D-Glucose 1-phosphate ⇌ D-Glucose 6-phosphate  (cytosol)
   Genes: WP_075664479.1 or WP_083667042.1

27. Alpha,alpha-trehalose-phosphate synthase (UDP-forming), EC 2.4.1.15
   D-Glucose 6-phosphate + UDPglucose → H+ + Alpha,alpha'-Trehalose 6-phosphate + UDP  (cytosol)
   Genes: WP_075664524.1

28. Trehalose-6-phosphate hydrolase, EC 3.2.1.93
   H2O + Alpha,alpha'-Trehalose 6-phosphate → D-Glucose 6-phosphate + D-Glucose  (cytosol)
   Genes: WP_075664001.1

29. Trehalose-phosphatase, EC 3.1.3.12
   H2O + Alpha,alpha'-Trehalose 6-phosphate → Phosphate + Trehalose  (cytosol)
   Genes: WP_083666953.1

30. Maltose trehalose isomerase, EC 5.4.99.16
   Trehalose ⇌ Maltose  (cytosol)
   Genes: WP_075664314.1 or WP_083666922.1

31. Amylomaltase (maltotriose), EC 2.4.1.25
   Maltose + Maltotriose → D-Glucose + Maltotetraose  (cytosol)
   Genes: WP_075664971.1

32. Amylomaltase (maltotetraose), EC 2.4.1.25
   Maltose + Maltotetraose → D-Glucose + Maltopentaose  (cytosol)
   Genes: WP_075664971.1

33. Amylomaltase (maltopentaose), EC 2.4.1.25
   Maltose + Maltopentaose → D-Glucose + Maltohexaose  (cytosol)
   Genes: WP_075664971.1

34. Amylomaltase (maltohexaose), EC 2.4.1.25
   Maltose + Maltohexaose → D-Glucose + Maltoheptaose  (cytosol)
   Genes: WP_075664971.1

35. Maltodextrin glucosidase (maltoheptaose), EC 3.2.1.20
   H2O + Maltoheptaose → D-Glucose + Maltohexaose  (cytosol)
   Genes: WP_075663560.1

36. Maltodextrin glucosidase (maltohexaose), EC 3.2.1.20
   H2O + Maltohexaose → D-Glucose + Maltopentaose  (cytosol)
   Genes: WP_075663560.1

37. Maltodextrin glucosidase (maltopentaose), EC 3.2.1.74
   H2O + Maltopentaose → D-Glucose + Maltotetraose  (cytosol)
   Genes: WP_075663560.1

38. Maltodextrin glucosidase (maltotetraose)
   H2O + Maltotetraose → D-Glucose + Maltotriose  (cytosol)
   Genes: WP_075663560.1

39. Maltodextrin glucosidase (maltotriose), EC 3.2.1.20
   H2O + Maltotriose → D-Glucose + Maltose  (cytosol)
   Genes: WP_075663560.1

40. Maltodextrin phosphorylase (maltopentaose), EC 2.4.1.1
   Maltopentaose + Phosphate ⇌ D-Glucose 1-phosphate + Maltotetraose  (cytosol)
   Genes: WP_075664143.1

41. Maltodextrin phosphorylase (maltohexaose), EC 2.4.1.1
   Maltohexaose + Phosphate ⇌ D-Glucose 1-phosphate + Maltopentaose  (cytosol)
   Genes: WP_075664143.1

42. Maltodextrin phosphorylase (maltoheptaose), EC 2.4.1.1
   Maltoheptaose + Phosphate ⇌ D-Glucose 1-phosphate + Maltohexaose  (cytosol)
   Genes: WP_075664143.1

43. Maltooligosyltrehalose synthase (maltohexaose)
   Maltohexaose → Maltotetraosyltrehalose  (cytosol)

44. Maltooligosyltrehalose trehalohydrolase (maltotetraosyltrehalose)
   H2O + Maltotetraosyltrehalose → Maltotetraose + Trehalose  (cytosol)
   Genes: WP_075664180.1

45. Maltooligosyltrehalose synthase (maltotetraose)
   Maltotetraose → Maltosyltrehalose  (cytosol)

46. Maltooligosyltrehalose trehalohydrolase (maltosyltrehalose)
   H2O + Maltosyltrehalose → Maltose + Trehalose  (cytosol)
   Genes: WP_075664180.1

47. Maltooligosyltrehalose synthase (maltopentaose)
   Maltopentaose → Maltotriosyltrehalose  (cytosol)

48. Maltooligosyltrehalose trehalohydrolase (maltotriosyltrehalose)
   H2O + Maltotriosyltrehalose → Maltotriose + Trehalose  (cytosol)
   Genes: WP_075664180.1

49. Maltooligosyltrehalose synthase (maltoheptaose)
   Maltoheptaose → Maltopentaosyltrehalose  (cytosol)

50. Maltooligosyltrehalose trehalohydrolase (maltopentaosyltrehalose)
   H2O + Maltopentaosyltrehalose → Maltopentaose + Trehalose  (cytosol)
   Genes: WP_075664180.1

51. Formyl-CoA Transferase, EC 2.8.3.16
   Formyl-CoA + Oxalate ⇌ Formate + Oxalyl-CoA  (cytosol)
   Genes: WP_075662975.1

52. Fructose-1-phosphate kinase, EC 2.7.1.56
   ATP + D-Fructose 1-phosphate → ADP + D-Fructose 1,6-bisphosphate + H+  (cytosol)
   Genes: WP_075663676.1

53. Gluconokinase, EC 2.7.1.12
   ATP + D-Gluconate → 6-Phospho-D-gluconate + ADP + H+  (cytosol)
   Genes: WP_075664442.1

54. Glucuronate isomerase (D-glucuronate), EC 5.3.1.12
   D-Glucuronate ⇌ D-Fructuronate  (cytosol)
   Genes: WP_075664438.1

55. Mannonate oxidoreductase, EC 1.1.1.57
   D-Mannonate + NAD+ ⇌ D-Fructuronate + H+ + NADH  (cytosol)
   Genes: WP_075664196.1 or WP_075664439.1

56. Glucuronate isomerase (D-galacturonate), EC 5.3.1.12
   D-Galacturonate ⇌ D-Tagaturonate  (cytosol)
   Genes: WP_075664438.1

57. 3-hydroxyadipyl-CoA dehydrogenase (NAD+), EC 1.1.1.35
   (3S)-3-Hydroxyadipyl-CoA + NAD+ ⇌ H+ + NADH + 3-Oxoadipyl-CoA  (cytosol)

58. Hydroxypyruvate reductase (NADH), EC 1.1.1.81
   H+ + Hydroxypyruvate + NADH → (R)-Glycerate + NAD+  (cytosol)
   Genes: WP_075664357.1

59. B-galactosidase, EC 3.2.1.23
   H2O + Lactose → D-Galactose + D-Glucose  (periplasm)
   Genes: WP_083666763.1

60. Lactaldehyde dehydrogenase, EC 1.2.1.22
   H2O + L-Lactaldehyde + NAD+ → 2 H+ + L-Lactate + NADH  (cytosol)
   Genes: WP_075663730.1

61. Lacaldehyde reductase (S-propane-1,2-diol forming), EC 1.1.1.77
   H+ + L-Lactaldehyde + NADH ⇌ (S)-Propane-1,2-diol + NAD+  (cytosol)

62. D-mannonate hydrolyase, EC 4.2.1.8
   D-Mannonate → 2-Dehydro-3-deoxy-D-gluconate + H2O  (cytosol)

63. 2-Oxobutanoate formate lyase, EC 2.3.1.54
   2-Oxobutanoate + CoA → Formate + Propanoyl-CoA  (cytosol)
   Genes: WP_075663853.1 or (WP_075663853.1 and WP_075663855.1)

64. Phosphoglycolate phosphatase, EC 3.1.3.18
   2-Phosphoglycolate + H2O → Glycolate + Phosphate  (cytosol)
   Genes: WP_075663013.1 or WP_075664278.1

65. Phosphomannomutase, EC 5.4.2.8
   D-Mannose 1-phosphate ⇌ D-Mannose 6-phosphate  (cytosol)
   Genes: WP_075663274.1 or WP_075663386.1 or WP_075664803.1

66. Mannose 6-phosphate phosphatase
   H2O + D-Mannose 6-phosphate → D-Mannose + Phosphate  (cytosol)
   Genes: WP_075663891.1 or WP_083667018.1

67. Hexokinase (D-mannose:ATP), EC 2.7.1.7
   ATP + D-Mannose → ADP + H+ + D-Mannose 6-phosphate  (cytosol)

68. Sucrose hydrolyzing enzyme, EC 3.2.1.48
   H2O + Sucrose → D-Fructose + D-Glucose  (cytosol)
   Genes: WP_075664866.1 or WP_083667002.1

69. L(+)-tartrate dehydratase, EC 4.2.1.32
   L-tartrate → H2O + Oxaloacetate  (cytosol)
   Genes: WP_075663323.1 and WP_083666789.1

70. UDPglucose 4-epimerase, EC 5.1.3.2
   UDPglucose ⇌ UDPgalactose  (cytosol)
   Genes: WP_075663121.1 or WP_075664879.1

71. Uridine hydrolase, EC 3.2.2.3
   H2O + Uridine → D-Ribose + Uracil  (cytosol)
   Genes: WP_075664064.1

72. Xylose isomerase, EC 5.3.1.5
   D-Xylose ⇌ D-Xylulose  (cytosol)

73. Xylulokinase, EC 2.7.1.17
   ATP + D-Xylulose → ADP + H+ + D-Xylulose 5-phosphate  (cytosol)
   Genes: WP_075664194.1 or WP_075664329.1

74. Glycerol-3-phosphatase, EC 3.1.3.21
   Glycerol 3-phosphate + H2O → Glycerol + Phosphate  (cytosol)
   Genes: WP_083667018.1

75. Glycerol kinase, EC 2.7.1.30
   ATP + Glycerol → ADP + Glycerol 3-phosphate + H+  (cytosol)
   Genes: WP_075664664.1

Subsystem: Alternate Carbon Metabolism